Lipoprotein biosynthesis (N-acyl transfer) in Oricola thermophila

Class: Protein modification. Proteins placed by automatic annotation (unreviewed entries).

Member: apolipoprotein N-acyltransferase (EC 2.3.1.269). Genes: lnt (HTY61_14310, A0A6N1VG75)
  N-terminal S-1,2-diacyl-sn-glyceryl-L-cysteinyl-[lipoprotein] + a glycerophospholipid = N-acyl-S-1,2-diacyl-sn-glyceryl-L-cysteinyl-[lipoprotein] + a 2-acyl-sn-glycero-3-phospholipid + H(+) [RHEA:48228]
